Cellular respiration > oxidative phosphorylation > NADH dehydrogenase complex > non-core modules > component P2
Trochodendron aralioides, MapMan bin assignment (PLAZA 5.0)

Identifier: 2.4.1.4.9
Parent bin: Cellular respiration > oxidative phosphorylation > NADH dehydrogenase complex > non-core modules

Genes assigned to this bin (2):
- TAR633G0561
- TAR636G0935
